RNA processing > RNA modification > acetylation
Zostera marina, MapMan bin assignment (PLAZA 5.0)

Identifier: 16.5.9
Parent bin: RNA processing > RNA modification
Child terms with annotated genes: RNA processing > RNA modification > acetylation > tRNA/rRNA cytidine acetyltransferase (2); RNA processing > RNA modification > acetylation > adaptor protein (1)

RNA processing > RNA modification > acetylation > tRNA/rRNA cytidine acetyltransferase (2):
Zosma06g08650 Zosma04g09040

RNA processing > RNA modification > acetylation > adaptor protein (1):
- Zosma01g37420
